Organism: Rickettsia argasii T170-B. Proteins placed by automatic annotation (unreviewed entries).

Sub-pathway: CoA from (R)-pantothenate
Step 5 of 5: dephospho-CoA kinase (EC 2.7.1.24). Genes: coaE (RAT170B_0592, A0A0F3RFJ3)
  3'-dephospho-CoA + ATP = ADP + CoA + H(+) [RHEA:18245]

Pathway: coenzyme A biosynthesis (cofactor biosynthesis) in Rickettsia argasii T170-B.
